Regulon: Lus10011348.g targets
Species: Linum usitatissimum
Database: PlantRegMap
Method: promoter motif matches that lie in conserved elements or pass the FunTFBS conservation filter

Targets with a functional binding site (FunTFBS) (5):
Lus10002880.g Lus10004405.g Lus10005035.g Lus10034372.g Lus10035643.g
